Organism: Acer truncatum
Source: MapMan bin assignment (PLAZA 5.0)

Genes assigned to this bin (1):
- Atru.chr5.2510

MapMan bin: Amino acid metabolism > biosynthesis > aspartate family > aspartate-derived amino acids > methionine > salvage pathway > methylthioribose kinase (MTK)
Identifier: 4.1.2.2.6.4.2
Parent bin: Amino acid metabolism > biosynthesis > aspartate family > aspartate-derived amino acids > methionine > salvage pathway
